NAD(+) biosynthesis in Methanobrevibacter filiformis

Class: Cofactor biosynthesis. Proteins placed by automatic annotation (unreviewed entries).

Sub-pathway: NAD(+) from deamido-NAD(+) (ammonia route)
Step 1 of 1: NAD(+) synthase (EC 6.3.1.5). Genes: nadE (MBFIL_11560, A0A166AQM3)
  deamido-NAD(+) + NH4(+) + ATP = AMP + diphosphate + NAD(+) + H(+) [RHEA:21188]

Sub-pathway: NAD(+) from nicotinamide D-ribonucleotide
Step 1 of 1: nicotinamide-nucleotide adenylyltransferase (EC 2.7.7.1). Genes: MBFIL_11240 (A0A162FN37)
  beta-nicotinamide D-ribonucleotide + ATP + H(+) = diphosphate + NAD(+) [RHEA:21360]

Sub-pathway: iminoaspartate from L-aspartate (dehydrogenase route)
Step 1 of 1: aspartate dehydrogenase (EC 1.4.1.21). Genes: nadX (MBFIL_07390, A0A166D163)
  L-aspartate + NAD(+) + H2O = oxaloacetate + NH4(+) + NADH + H(+) [RHEA:11788]
  L-aspartate + NADP(+) + H2O = oxaloacetate + NH4(+) + NADPH + H(+) [RHEA:11784]

Sub-pathway: quinolinate from iminoaspartate
Step 1 of 1: quinolinate synthase (EC 2.5.1.72). Genes: nadA (MBFIL_12520, A0A162FM30)
  iminosuccinate + dihydroxyacetone phosphate = quinolinate + phosphate + 2 H2O + H(+) [RHEA:25888]

Sub-pathway: nicotinate D-ribonucleotide from quinolinate
Step 1 of 1: nicotinate-nucleotide diphosphorylase (carboxylating) (EC 2.4.2.19). Genes: nadC (MBFIL_12550, A0A166AH24)
  nicotinate beta-D-ribonucleotide + CO2 + diphosphate = quinolinate + 5-phospho-alpha-D-ribose 1-diphosphate + 2 H(+) [RHEA:12733]
